Pathway: Fatty acid biosynthesis - Desulfomicrobium sp. ZS1
KEGG pathway desu00061
Organism: Desulfomicrobium sp. ZS1 (Prokaryotes > Bacteria > Thermodesulfobacteriota > Desulfomicrobium)
Genes are placed on KEGG's reference pathway by orthology. The organism may not use every step.
Class: Metabolism > Lipid metabolism

## Fatty acid biosynthesis, elongation (module M00083, complete in this genome)
Step 1: Acetyl-[acyl-carrier protein] + Malonyl-[acyl-carrier protein] => Acetoacetyl-[acp]. Acetyl-[acyl-carrier protein] + Malonyl-[acyl-carrier protein] <=> Acetoacetyl-[acp] + CO2 + Acyl-carrier protein (R04355, EC 2.3.1.179). Catalysed by 3-oxoacyl-[acyl-carrier-protein] synthase II: fabF (NLA06_00330), NLA06_07670.
Step 2: Acetoacetyl-[acp] <=> (3R)-3-Hydroxybutanoyl-[acyl-carrier protein]. (3R)-3-Hydroxybutanoyl-[acyl-carrier protein] + NADP+ <=> Acetoacetyl-[acp] + NADPH + H+ (R04533, EC 1.1.1.100). Catalysed by 3-oxoacyl-[acyl-carrier protein] reductase: fabG (NLA06_00340), NLA06_07660.
Step 3: (3R)-3-Hydroxybutanoyl-[acyl-carrier protein] <=> But-2-enoyl-[acyl-carrier protein]. (3R)-3-Hydroxybutanoyl-[acyl-carrier protein] <=> But-2-enoyl-[acyl-carrier protein] + H2O (R04428, EC 4.2.1.59). Catalysed by 3-hydroxyacyl-[acyl-carrier-protein] dehydratase: fabZ (NLA06_16785).
Step 4: But-2-enoyl-[acyl-carrier protein] <=> Butyryl-[acp]. Butyryl-[acp] + NAD+ <=> But-2-enoyl-[acyl-carrier protein] + NADH + H+ (R04429, EC 1.3.1.9). Catalysed by enoyl-[acyl-carrier protein] reductase I: NLA06_11320. Alternatively: Butyryl-[acp] + NADP+ <=> But-2-enoyl-[acyl-carrier protein] + NADPH + H+ (R04430, EC 1.3.1.10). Catalysed by enoyl-[acyl-carrier protein] reductase I: NLA06_11320.
Step 5: Butyryl-[acp] + Malonyl-[acyl-carrier protein] => 3-Oxohexanoyl-[acp]. Butyryl-[acp] + Malonyl-[acyl-carrier protein] <=> 3-Oxohexanoyl-[acp] + CO2 + Acyl-carrier protein (R04952, EC 2.3.1.179). Catalysed by 3-oxoacyl-[acyl-carrier-protein] synthase II: fabF, NLA06_07670.
Step 6: 3-Oxohexanoyl-[acp] <=> (3R)-3-Hydroxyhexanoyl-[acyl-carrier protein]. (3R)-3-Hydroxyhexanoyl-[acyl-carrier protein] + NADP+ <=> 3-Oxohexanoyl-[acp] + NADPH + H+ (R04953, EC 1.1.1.100). Catalysed by 3-oxoacyl-[acyl-carrier protein] reductase: fabG, NLA06_07660.
Step 7: (3R)-3-Hydroxyhexanoyl-[acyl-carrier protein] <=> trans-Hex-2-enoyl-[acp]. (3R)-3-Hydroxyhexanoyl-[acyl-carrier protein] <=> trans-Hex-2-enoyl-[acp] + H2O (R04954, EC 4.2.1.59). Catalysed by 3-hydroxyacyl-[acyl-carrier-protein] dehydratase: fabZ.
Step 8: trans-Hex-2-enoyl-[acp] <=> Hexanoyl-[acp]. Hexanoyl-[acp] + NAD+ <=> trans-Hex-2-enoyl-[acp] + NADH + H+ (R04955, EC 1.3.1.9). Catalysed by enoyl-[acyl-carrier protein] reductase I: NLA06_11320. Alternatively: Hexanoyl-[acp] + NADP+ <=> trans-Hex-2-enoyl-[acp] + NADPH + H+ (R04956, EC 1.3.1.10). Catalysed by enoyl-[acyl-carrier protein] reductase I: NLA06_11320.
Step 9: Hexanoyl-[acp] + Malonyl-[acyl-carrier protein] => 3-Oxooctanoyl-[acp]. Hexanoyl-[acp] + Malonyl-[acyl-carrier protein] <=> 3-Oxooctanoyl-[acp] + CO2 + Acyl-carrier protein (R04957, EC 2.3.1.179). Catalysed by 3-oxoacyl-[acyl-carrier-protein] synthase II: fabF, NLA06_07670.
Step 10: 3-Oxooctanoyl-[acp] <=> (3R)-3-Hydroxyoctanoyl-[acyl-carrier protein]. (3R)-3-Hydroxyoctanoyl-[acyl-carrier protein] + NADP+ <=> 3-Oxooctanoyl-[acp] + NADPH + H+ (R04536, EC 1.1.1.100). Catalysed by 3-oxoacyl-[acyl-carrier protein] reductase: fabG, NLA06_07660.
Step 11: (3R)-3-Hydroxyoctanoyl-[acyl-carrier protein] <=> trans-Oct-2-enoyl-[acp]. (3R)-3-Hydroxyoctanoyl-[acyl-carrier protein] <=> trans-Oct-2-enoyl-[acp] + H2O (R04537, EC 4.2.1.59). Catalysed by 3-hydroxyacyl-[acyl-carrier-protein] dehydratase: fabZ.
Step 12: trans-Oct-2-enoyl-[acp] <=> Octanoyl-[acp]. Octanoyl-[acp] + NAD+ <=> trans-Oct-2-enoyl-[acp] + NADH + H+ (R04958, EC 1.3.1.9). Catalysed by enoyl-[acyl-carrier protein] reductase I: NLA06_11320. Alternatively: Octanoyl-[acp] + NADP+ <=> trans-Oct-2-enoyl-[acp] + NADPH + H+ (R04959, EC 1.3.1.10). Catalysed by enoyl-[acyl-carrier protein] reductase I: NLA06_11320.
Step 13: Octanoyl-[acp] + Malonyl-[acyl-carrier protein] => 3-Oxodecanoyl-[acp]. Octanoyl-[acp] + Malonyl-[acyl-carrier protein] <=> 3-Oxodecanoyl-[acp] + CO2 + Acyl-carrier protein (R04960, EC 2.3.1.179). Catalysed by 3-oxoacyl-[acyl-carrier-protein] synthase II: fabF, NLA06_07670.
Step 14: 3-Oxodecanoyl-[acp] <=> (3R)-3-Hydroxydecanoyl-[acyl-carrier protein]. (3R)-3-Hydroxydecanoyl-[acyl-carrier protein] + NADP+ <=> 3-Oxodecanoyl-[acp] + NADPH (R04534, EC 1.1.1.100). Catalysed by 3-oxoacyl-[acyl-carrier protein] reductase: fabG, NLA06_07660.
Step 15: (3R)-3-Hydroxydecanoyl-[acyl-carrier protein] <=> trans-Dec-2-enoyl-[acp]. (3R)-3-Hydroxydecanoyl-[acyl-carrier protein] <=> trans-Dec-2-enoyl-[acp] + H2O (R04535, EC 4.2.1.59). Catalysed by 3-hydroxyacyl-[acyl-carrier-protein] dehydratase: fabZ.
Step 16: trans-Dec-2-enoyl-[acp] <=> Decanoyl-[acp]. Decanoyl-[acp] + NAD+ <=> trans-Dec-2-enoyl-[acp] + NADH + H+ (R04961, EC 1.3.1.9). Catalysed by enoyl-[acyl-carrier protein] reductase I: NLA06_11320. Alternatively: Decanoyl-[acp] + NADP+ <=> trans-Dec-2-enoyl-[acp] + NADPH + H+ (R04962, EC 1.3.1.10). Catalysed by enoyl-[acyl-carrier protein] reductase I: NLA06_11320.
Step 17: Decanoyl-[acp] + Malonyl-[acyl-carrier protein] => 3-Oxododecanoyl-[acp]. Decanoyl-[acp] + Malonyl-[acyl-carrier protein] <=> 3-Oxododecanoyl-[acp] + CO2 + Acyl-carrier protein (R04963, EC 2.3.1.179). Catalysed by 3-oxoacyl-[acyl-carrier-protein] synthase II: fabF, NLA06_07670.
Step 18: 3-Oxododecanoyl-[acp] <=> (3R)-3-Hydroxydodecanoyl-[acyl-carrier protein]. (3R)-3-Hydroxydodecanoyl-[acyl-carrier protein] + NADP+ <=> 3-Oxododecanoyl-[acp] + NADPH + H+ (R04964, EC 1.1.1.100). Catalysed by 3-oxoacyl-[acyl-carrier protein] reductase: fabG, NLA06_07660.
Step 19: (3R)-3-Hydroxydodecanoyl-[acyl-carrier protein] <=> trans-Dodec-2-enoyl-[acp]. (3R)-3-Hydroxydodecanoyl-[acyl-carrier protein] <=> trans-Dodec-2-enoyl-[acp] + H2O (R04965, EC 4.2.1.59). Catalysed by 3-hydroxyacyl-[acyl-carrier-protein] dehydratase: fabZ.
Step 20: trans-Dodec-2-enoyl-[acp] <=> Dodecanoyl-[acyl-carrier protein]. Dodecanoyl-[acyl-carrier protein] + NAD+ <=> trans-Dodec-2-enoyl-[acp] + NADH + H+ (R04724, EC 1.3.1.9). Catalysed by enoyl-[acyl-carrier protein] reductase I: NLA06_11320. Alternatively: Dodecanoyl-[acyl-carrier protein] + NADP+ <=> trans-Dodec-2-enoyl-[acp] + NADPH + H+ (R04725, EC 1.3.1.10). Catalysed by enoyl-[acyl-carrier protein] reductase I: NLA06_11320.
Step 21: Dodecanoyl-[acyl-carrier protein] + Malonyl-[acyl-carrier protein] => 3-Oxotetradecanoyl-[acp]. Dodecanoyl-[acyl-carrier protein] + Malonyl-[acyl-carrier protein] <=> 3-Oxotetradecanoyl-[acp] + CO2 + Acyl-carrier protein (R04726, EC 2.3.1.179). Catalysed by 3-oxoacyl-[acyl-carrier-protein] synthase II: fabF, NLA06_07670.
Step 22: 3-Oxotetradecanoyl-[acp] <=> (3R)-3-Hydroxytetradecanoyl-[acyl-carrier protein]. (3R)-3-Hydroxytetradecanoyl-[acyl-carrier protein] + NADP+ <=> 3-Oxotetradecanoyl-[acp] + NADPH + H+ (R04566, EC 1.1.1.100). Catalysed by 3-oxoacyl-[acyl-carrier protein] reductase: fabG, NLA06_07660.
Step 23: (3R)-3-Hydroxytetradecanoyl-[acyl-carrier protein] <=> trans-Tetradec-2-enoyl-[acp]. (3R)-3-Hydroxytetradecanoyl-[acyl-carrier protein] <=> trans-Tetradec-2-enoyl-[acp] + H2O (R04568, EC 4.2.1.59). Catalysed by 3-hydroxyacyl-[acyl-carrier-protein] dehydratase: fabZ.
Step 24: trans-Tetradec-2-enoyl-[acp] <=> Tetradecanoyl-[acp]. Tetradecanoyl-[acp] + NAD+ <=> trans-Tetradec-2-enoyl-[acp] + NADH + H+ (R04966, EC 1.3.1.9). Catalysed by enoyl-[acyl-carrier protein] reductase I: NLA06_11320. Alternatively: Tetradecanoyl-[acp] + NADP+ <=> trans-Tetradec-2-enoyl-[acp] + NADPH + H+ (R04967, EC 1.3.1.10). Catalysed by enoyl-[acyl-carrier protein] reductase I: NLA06_11320.
Step 25: Tetradecanoyl-[acp] + Malonyl-[acyl-carrier protein] => 3-Oxohexadecanoyl-[acp]. Tetradecanoyl-[acp] + Malonyl-[acyl-carrier protein] <=> 3-Oxohexadecanoyl-[acp] + CO2 + Acyl-carrier protein (R04968, EC 2.3.1.179). Catalysed by 3-oxoacyl-[acyl-carrier-protein] synthase II: fabF, NLA06_07670.
Step 26: 3-Oxohexadecanoyl-[acp] <=> (3R)-3-Hydroxypalmitoyl-[acyl-carrier protein]. (3R)-3-Hydroxypalmitoyl-[acyl-carrier protein] + NADP+ <=> 3-Oxohexadecanoyl-[acp] + NADPH + H+ (R04543, EC 1.1.1.100). Catalysed by 3-oxoacyl-[acyl-carrier protein] reductase: fabG, NLA06_07660.
Step 27: (3R)-3-Hydroxypalmitoyl-[acyl-carrier protein] <=> trans-Hexadec-2-enoyl-[acp]. (3R)-3-Hydroxypalmitoyl-[acyl-carrier protein] <=> trans-Hexadec-2-enoyl-[acp] + H2O (R04544, EC 4.2.1.59). Catalysed by 3-hydroxyacyl-[acyl-carrier-protein] dehydratase: fabZ.
Step 28: trans-Hexadec-2-enoyl-[acp] <=> Hexadecanoyl-[acp]. Hexadecanoyl-[acp] + NAD+ <=> trans-Hexadec-2-enoyl-[acp] + NADH + H+ (R04969, EC 1.3.1.9). Catalysed by enoyl-[acyl-carrier protein] reductase I: NLA06_11320. Alternatively: Hexadecanoyl-[acp] + NADP+ <=> trans-Hexadec-2-enoyl-[acp] + NADPH + H+ (R04970, EC 1.3.1.10). Catalysed by enoyl-[acyl-carrier protein] reductase I: NLA06_11320.

## Fatty acid biosynthesis, initiation (module M00082, partly present)
Step 1: Acetyl-CoA <=> Malonyl-CoA. ATP + Acetyl-CoA + HCO3- <=> ADP + Orthophosphate + Malonyl-CoA (R00742, EC 6.4.1.2). Catalysed by acetyl-CoA carboxylase carboxyl transferase subunit alpha: NLA06_11240.
Step 2: Malonyl-CoA => Malonyl-[acyl-carrier protein]. Malonyl-CoA + Acyl-carrier protein <=> CoA + Malonyl-[acyl-carrier protein] (R01626, EC 2.3.1.39). Catalysed by [acyl-carrier-protein] S-malonyltransferase: NLA06_05825.
Step 3: From the substrate of step 1: Acetyl-CoA => Acetyl-[acyl-carrier protein]. Reaction R01624. No gene is listed for this step.
Step 4: Acetyl-[acyl-carrier protein] + Malonyl-[acyl-carrier protein] => Acetoacetyl-[acp]. Reaction R04355 (fabF, NLA06_07670), as in step 1 of module M00083.
  Alternative to steps 3-4: Acetyl-CoA + Malonyl-[acyl-carrier protein] => Acetoacetyl-[acp]. Acetyl-CoA + Malonyl-[acyl-carrier protein] <=> Acetoacetyl-[acp] + CoA + CO2 (R10707, EC 2.3.1.180). Catalysed by 3-oxoacyl-[acyl-carrier-protein] synthase III: NLA06_00345.

## Further reactions
  Hexadecanoic acid => Palmitoyl-CoA. ATP + Hexadecanoic acid + CoA <=> AMP + Palmitoyl-CoA + Diphosphate (R01280, EC 6.2.1.3). Catalysed by long-chain-fatty-acid---CoA ligase: NLA06_01495, NLA06_05410, NLA06_05800.
  Acyl-[acyl-carrier protein] + Malonyl-[acyl-carrier protein] => 3-Oxoacyl-[acyl-carrier protein]. Acyl-[acyl-carrier protein] + Malonyl-[acyl-carrier protein] <=> 3-Oxoacyl-[acyl-carrier protein] + CO2 + Acyl-carrier protein (R02768, EC 2.3.1.179). Catalysed by 3-oxoacyl-[acyl-carrier-protein] synthase II: fabF, NLA06_07670.
  3-Oxoacyl-[acyl-carrier protein] <=> (3R)-3-Hydroxyacyl-[acyl-carrier protein]. (3R)-3-Hydroxyacyl-[acyl-carrier protein] + NADP+ <=> 3-Oxoacyl-[acyl-carrier protein] + NADPH + H+ (R02767, EC 1.1.1.100). Catalysed by 3-oxoacyl-[acyl-carrier protein] reductase: fabG, NLA06_07660.
  (3R)-3-Hydroxyacyl-[acyl-carrier protein] <=> trans-2,3-Dehydroacyl-[acyl-carrier protein]. (3R)-3-Hydroxyacyl-[acyl-carrier protein] <=> trans-2,3-Dehydroacyl-[acyl-carrier protein] + H2O (R10208, EC 4.2.1.59). Catalysed by 3-hydroxyacyl-[acyl-carrier-protein] dehydratase: fabZ.
  trans-2,3-Dehydroacyl-[acyl-carrier protein] <=> Acyl-[acyl-carrier protein]. Acyl-[acyl-carrier protein] + NAD+ <=> trans-2,3-Dehydroacyl-[acyl-carrier protein] + NADH + H+ (R01403, EC 1.3.1.9). Catalysed by enoyl-[acyl-carrier protein] reductase I: NLA06_11320.
  trans-2,3-Dehydroacyl-[acyl-carrier protein] <=> Acyl-[acyl-carrier protein]. Acyl-[acyl-carrier protein] + NADP+ <=> trans-2,3-Dehydroacyl-[acyl-carrier protein] + NADPH + H+ (R01404, EC 1.3.1.10). Catalysed by enoyl-[acyl-carrier protein] reductase I: NLA06_11320.
  Hexadecanoyl-[acp] + Malonyl-[acyl-carrier protein] => 3-Oxostearoyl-[acp]. Hexadecanoyl-[acp] + Malonyl-[acyl-carrier protein] <=> 3-Oxostearoyl-[acp] + Acyl-carrier protein + CO2 (R07762, EC 2.3.1.179). Catalysed by 3-oxoacyl-[acyl-carrier-protein] synthase II: fabF, NLA06_07670.
  3-Oxostearoyl-[acp] <=> (3R)-3-Hydroxyoctadecanoyl-[acyl-carrier protein]. 3-Oxostearoyl-[acp] + NADPH + H+ <=> (3R)-3-Hydroxyoctadecanoyl-[acyl-carrier protein] + NADP+ (R07763, EC 1.1.1.100). Catalysed by 3-oxoacyl-[acyl-carrier protein] reductase: fabG, NLA06_07660.
  (3R)-3-Hydroxyoctadecanoyl-[acyl-carrier protein] <=> (2E)-Octadecenoyl-[acp]. (3R)-3-Hydroxyoctadecanoyl-[acyl-carrier protein] <=> (2E)-Octadecenoyl-[acp] + H2O (R07764, EC 2.3.1.-, 4.2.1.-). Catalysed by 3-hydroxyacyl-[acyl-carrier-protein] dehydratase: fabZ.
  (2E)-Octadecenoyl-[acp] <=> Octadecanoyl-[acyl-carrier protein]. (2E)-Octadecenoyl-[acp] + NADH + H+ <=> Octadecanoyl-[acyl-carrier protein] + NAD+ (R07765, EC 1.3.1.9). Catalysed by enoyl-[acyl-carrier protein] reductase I: NLA06_11320.
  Long-chain fatty acid => Long-chain acyl-CoA. ATP + Long-chain fatty acid + CoA <=> AMP + Diphosphate + Long-chain acyl-CoA (R00390, EC 6.2.1.3). Catalysed by long-chain-fatty-acid---CoA ligase: NLA06_01495, NLA06_05410, NLA06_05800.

## Other genes on the map
  acpP (NLA06_00335): acyl carrier protein [K02078]
  NLA06_07665: acyl carrier protein [K02078]

## Modules complete in this genome
  beta-Oxidation, acyl-CoA synthesis (M00086)
  Fatty acid biosynthesis, elongation (M00083)
